Organism: Enterobacillus tribolii. Proteins placed by automatic annotation (unreviewed entries).

Member: D-alanine--D-alanine ligase (EC 6.3.2.4). Genes: ddl (C8D90_102334, A0A370R1P8)
  2 D-alanine + ATP = D-alanyl-D-alanine + ADP + phosphate + H(+) [RHEA:11224]
Member: UDP-N-acetylmuramate dehydrogenase (EC 1.3.1.98). Genes: murB (C8D90_1243, A0A370Q347)
  UDP-N-acetyl-alpha-D-muramate + NADP(+) = UDP-N-acetyl-3-O-(1-carboxyvinyl)-alpha-D-glucosamine + NADPH + H(+) [RHEA:12248]
Member: glutamate racemase (EC 5.1.1.3). Genes: murI (C8D90_111111, A0A370QED1)
  L-glutamate = D-glutamate [RHEA:12813]
Member: UDP-N-acetylmuramoyl-L-alanine--D-glutamate ligase (EC 6.3.2.9). Genes: murD (C8D90_102330, A0A370R1R1)
  UDP-N-acetyl-alpha-D-muramoyl-L-alanine + D-glutamate + ATP = UDP-N-acetyl-alpha-D-muramoyl-L-alanyl-D-glutamate + ADP + phosphate + H(+) [RHEA:16429]
Member: UDP-N-acetylglucosamine 1-carboxyvinyltransferase (EC 2.5.1.7). Genes: murA (C8D90_105294, A0A370QQE4)
  phosphoenolpyruvate + UDP-N-acetyl-alpha-D-glucosamine = UDP-N-acetyl-3-O-(1-carboxyvinyl)-alpha-D-glucosamine + phosphate [RHEA:18681]
Member: UDP-N-acetylmuramate--L-alanine ligase (EC 6.3.2.8). Genes: murC (C8D90_102333, A0A370R1P3)
  UDP-N-acetyl-alpha-D-muramate + L-alanine + ATP = UDP-N-acetyl-alpha-D-muramoyl-L-alanine + ADP + phosphate + H(+) [RHEA:23372]
Member: UDP-N-acetylmuramoyl-L-alanyl-D-glutamate--2,6-diaminopimelate ligase (EC 6.3.2.13). Genes: murE (C8D90_102327, A0A370R1P2)
  UDP-N-acetyl-alpha-D-muramoyl-L-alanyl-D-glutamate + meso-2,6-diaminopimelate + ATP = UDP-N-acetyl-alpha-D-muramoyl-L-alanyl-gamma-D-glutamyl-meso-2,6-diaminopimelate + ADP + phosphate + H(+) [RHEA:23676]
Member: peptidoglycan glycosyltransferase (EC 2.4.99.28). Genes: mrdB (C8D90_108204, A0A370QHU8), C8D90_105106 (A0A370QPV3), mtgA (C8D90_105278, A0A370QQD4), C8D90_10350 (A0A370QTS1), ftsW (C8D90_102331, A0A370R1N9), C8D90_102440 (A0A370R245)
  [GlcNAc-(1->4)-Mur2Ac(oyl-L-Ala-gamma-D-Glu-L-Lys-D-Ala-D-Ala)](n)-di-trans,octa-cis-undecaprenyl diphosphate + beta-D-GlcNAc-(1->4)-Mur2Ac(oyl-L-Ala-gamma-D-Glu-L-Lys-D-Ala-D-Ala)-di-trans,octa-cis-undecaprenyl diphosphate = [GlcNAc-(1->4)-Mur2Ac(oyl-L-Ala-gamma-D-Glu-L-Lys-D-Ala-D-Ala)](n+1)-di-trans,octa-cis-undecaprenyl diphosphate + di-trans,octa-cis-undecaprenyl diphosphate + H(+) [RHEA:23708]
Member: UDP-N-acetylmuramoyl-tripeptide--D-alanyl-D-alanine ligase (EC 6.3.2.10). Genes: murF (C8D90_102328, A0A370R1S6)
  D-alanyl-D-alanine + UDP-N-acetyl-alpha-D-muramoyl-L-alanyl-gamma-D-glutamyl-meso-2,6-diaminopimelate + ATP = UDP-N-acetyl-alpha-D-muramoyl-L-alanyl-gamma-D-glutamyl-meso-2,6-diaminopimeloyl-D-alanyl-D-alanine + ADP + phosphate + H(+) [RHEA:28374]
Member: phospho-N-acetylmuramoyl-pentapeptide-transferase (EC 2.7.8.13). Genes: mraY (C8D90_102329, A0A370R2S3)
  UDP-N-acetyl-alpha-D-muramoyl-L-alanyl-gamma-D-glutamyl-meso-2,6-diaminopimeloyl-D-alanyl-D-alanine + di-trans,octa-cis-undecaprenyl phosphate = di-trans,octa-cis-undecaprenyl diphospho-N-acetyl-alpha-D-muramoyl-L-alanyl-D-glutamyl-meso-2,6-diaminopimeloyl-D-alanyl-D-alanine + UMP [RHEA:28386]
Member: undecaprenyldiphospho-muramoylpentapeptide beta-N-acetylglucosaminyltransferase (EC 2.4.1.227). Genes: murG (C8D90_102332, A0A370R1R0)
  di-trans,octa-cis-undecaprenyl diphospho-N-acetyl-alpha-D-muramoyl-L-alanyl-D-glutamyl-meso-2,6-diaminopimeloyl-D-alanyl-D-alanine + UDP-N-acetyl-alpha-D-glucosamine = di-trans,octa-cis-undecaprenyl diphospho-[N-acetyl-alpha-D-glucosaminyl-(1->4)]-N-acetyl-alpha-D-muramoyl-L-alanyl-D-glutamyl-meso-2,6-diaminopimeloyl-D-alanyl-D-alanine + UDP + H(+) [RHEA:31227]
Other members. Genes: C8D90_11727 (A0A370Q5C6), mrdA (C8D90_108203, A0A370QHT7), C8D90_108206 (A0A370QHU0), C8D90_107106 (A0A370QM71), C8D90_107232 (A0A370QMI0), C8D90_104367 (A0A370QSI5), ftsI (C8D90_102326, A0A370R1P4), C8D90_101419 (A0A370R3I0), mrdA (C8D90_101452, A0A370R3K0), murJ (C8D90_101841, A0A370R4Q2), ftsI (C8D90_101916, A0A370R4Y0)

Pathway: peptidoglycan biosynthesis (cell wall biogenesis) in Enterobacillus tribolii.
